L-tyrosine biosynthesis in Malassezia sympodialis ATCC 42132

Class: Amino-acid biosynthesis. Proteins placed by automatic annotation (unreviewed entries).

Sub-pathway: (4-hydroxyphenyl)pyruvate from prephenate (NADP(+) route)
Step 1 of 1: prephenate dehydrogenase (NADP(+)) (EC 1.3.1.13). Genes: MSYG_3193 (M5EBG3)
  prephenate + NADP(+) = 3-(4-hydroxyphenyl)pyruvate + CO2 + NADPH [RHEA:21640]
